# Nucleotide metabolism > purines > ribonucleotide (RN) anabolism > phosphoribosyldiphosphate 5-amidotransferase

Organism: Helianthus annuus
Source: MapMan bin assignment (PLAZA 5.0)

Genes assigned to this bin (3):
- HanXRQChr17g0556431
- HanXRQChr02g0034601
- HanXRQChr10g0287711

Identifier: 6.1.1.1
Parent bin: Nucleotide metabolism > purines > ribonucleotide (RN) anabolism
